Pathway: Novobiocin biosynthesis - Candidatus Methanosuratincola verstraetei
KEGG pathway mvj00401
Organism: Candidatus Methanosuratincola verstraetei (Prokaryotes > Archaea > Thermoproteota > Methanosuratincola)
The steps and any description are KEGG's general ones. This genome's genes are matched to them by orthology.
Only part of this genome's gene assignments is listed here.
Class: Metabolism > Biosynthesis of other secondary metabolites

## Reactions
  L-Tyrosine <=> 3-(4-Hydroxyphenyl)pyruvate. L-Tyrosine + 2-Oxoglutarate <=> 3-(4-Hydroxyphenyl)pyruvate + L-Glutamate (R00734, EC 2.6.1.9). Catalysed by histidinol-phosphate aminotransferase: hisC (ACO0C9_00525).
